AGORA2 Proteus vulgaris 08MAS1600: Propanoate metabolism
Organism: Proteus vulgaris 08MAS1600
5 reactions and 9 genes.
Reactions are grouped by the subsystem they have in other AGORA2 strains.

1. Acetoacetyl Coenzyme A:Acetate Coa-Transferase, EC 6.2.1.16
   Acetoacetate + ATP + CoA → Acetoacetyl-CoA + AMP + Diphosphate  (cytoplasm)
   Genes: (Proteus_vulgaris_08MAS1600__.RAST.CDS.722 or Proteus_vulgaris_08MAS1600__.RAST.CDS.3204 or Proteus_vulgaris_08MAS1600__.RAST.CDS.1854) and unknown gene
   Rhea 16120; KEGG R01357; MetaNetX MNXR95136

2. 2-Oxobutanoate formate lyase, EC 2.3.1.54
   2-Oxobutanoate + CoA → Formate + Propanoyl-CoA  (cytoplasm)
   Genes: Proteus_vulgaris_08MAS1600__.RAST.CDS.1981 or Proteus_vulgaris_08MAS1600__.RAST.CDS.1348 or Proteus_vulgaris_08MAS1600__.RAST.CDS.3282
   MetaNetX MNXR3938

3. Phosphate acetyltransferase, EC 2.3.1.8
   phosphate + Propanoyl-CoA → CoA + Propanoyl phosphate  (cytoplasm)
   Genes: Proteus_vulgaris_08MAS1600__.RAST.CDS.2236
   MetaNetX MNXR4501

4. Propionate kinase, EC 2.7.2.1
   ADP + Propanoyl phosphate ⇌ ATP + Propionate  (cytoplasm)
   Genes: Proteus_vulgaris_08MAS1600__.RAST.CDS.2235
   MetaNetX MNXR4375

5. Acetate Coenzyme A Ligase (ADP-Forming), EC 6.2.1.13
   ATP + CoA + Propionate → ADP + phosphate + Propanoyl-CoA  (cytoplasm)
   Genes: Proteus_vulgaris_08MAS1600__.RAST.CDS.474 and unknown gene
   MetaNetX MNXR95221